Pathway: Basal cell carcinoma - Mirounga leonina (Southern elephant seal)
KEGG pathway mlx05217
Organism: Mirounga leonina (Southern elephant seal) (Eukaryotes > Animals > Mammals > Carnivora)
The steps and any description are KEGG's general ones. This genome's genes are matched to them by orthology.
Class: Human Diseases > Cancer: specific types

Interactions and regulation (reference wiring, genes placed by orthology)
  Key: -> activation, -| inhibition, => induced expression, =| repressed expression, --- binding, -+- dissociation, ..> indirect effect, -/- lost interaction, ... state change.
  SHH -| PTCH1
  TP53 -/- CDKN1A; GADD45B/GADD45A/GADD45G; BAX; BAK1; DDB2; POLK
  SMO -> SUFU
  SUFU -/- GLI1/GLI2/GLI3
  GLI1/GLI2/GLI3 => BMP2/BMP4; HHIP; GLI1; PTCH1/PTCH2; WNT2B group (WNT2B, WNT2, WNT3A, WNT3, WNT4, WNT5A, WNT5B, WNT6, WNT7B, WNT7A, WNT8A, WNT8B, WNT9A, WNT9B, WNT10B, WNT10A, WNT11, WNT16, WNT1)
  WNT2B group -> FZD2 group (FZD2, FZD3, FZD4, FZD5, FZD8, FZD6, FZD7, FZD1, FZD9, FZD10)
  FZD2 group -> DVL2/DVL3/DVL1
  DVL2/DVL3/DVL1 -| GSK3B
  GSK3B -| CTNNB1
  CTNNB1 -> TCF7 group (TCF7, TCF7L1, TCF7L2, LEF1)
  KIF7 --- SUFU

Genes
  WNT2B (118018995): protein Wnt-2b [K00182]
  WNT2 (118021014): protein Wnt-2 [K00182]
  WNT3A (118026858): protein Wnt-3a [K00312]
  WNT3 (118027173): proto-oncogene Wnt-3 [K00312]
  WNT4 (118019912): protein Wnt-4 [K00408]
  WNT5A (118005025): protein Wnt-5a isoform X1 [K00444]
  WNT5B (118025802): protein Wnt-5b isoform X1 [K00444]
  WNT6 (118011751): protein Wnt-6 [K00445]
  WNT7B (117998566): protein Wnt-7b isoform X1 [K00572]
  WNT7A (118005134): protein Wnt-7a [K00572]
  WNT8A (118017183): protein Wnt-8a [K00714]
  WNT8B (118024994): protein Wnt-8b [K00714]
  WNT9A (118026884): protein Wnt-9a [K01064]
  WNT9B (118027171): protein Wnt-9b [K01064]
  WNT10B (118008893): protein Wnt-10b [K01357]
  WNT10A (118011750): protein Wnt-10a [K01357]
  WNT11 (118004067): protein Wnt-11 [K01384]
  WNT16 (118021382): protein Wnt-16 isoform X1 [K01558]
  APC2 (118005119): adenomatous polyposis coli protein 2 [K02085]
  APC (118017527): adenomatous polyposis coli protein isoform X1 [K02085]
  CTNNB1 (118002288): catenin beta-1 [K02105]
  AXIN1 (118021650): axin-1 isoform X1 [K02157]
  BAX (117998245): apoptosis regulator BAX isoform X1 [K02159]
  FZD2 (118024980): frizzled-2 isoform X1 [K02235]
  FZD3 (118022125): frizzled-3 [K02329]
  DVL2 (117999990): segment polarity protein dishevelled homolog DVL-2 isoform X1 [K02353]
  DVL3 (118006887): segment polarity protein dishevelled homolog DVL-3 isoform X1 [K02353]
  DVL1 (118020123): segment polarity protein dishevelled homolog DVL-1 isoform X1 [K02353]
  FZD4 (118003939): frizzled-4 [K02354]
  FZD5 (118012097): frizzled-5 [K02375]
  FZD8 (118026631): frizzled-8 [K02375]
  FZD6 (118015096): frizzled-6 [K02376]
  FZD7 (118012141): frizzled-7 [K02432]
  FZD1 (118020735): frizzled-1 [K02432]
  TCF7 (118016638): transcription factor 7 isoform X1 [K02620]
  FZD9 (117999200): frizzled-9 [K02842]
  FZD10 (118018686): frizzled-10 [K02842]
  GSK3B (118007057): glycogen synthase kinase-3 beta isoform X1 [K03083; EC 2.7.11.26]
  WNT1 (118008496): proto-oncogene Wnt-1 [K03209]
  POLK (118016906): DNA polymerase kappa [K03511; EC 2.7.7.7]
  AXIN2 (118024344): axin-2 isoform X1 [K04385]
  GADD45B (118006001): growth arrest and DNA damage-inducible protein GADD45 beta [K04402]
  GADD45A (118019290): growth arrest and DNA damage-inducible protein GADD45 alpha [K04402]
  GADD45G (118026375): growth arrest and DNA damage-inducible protein GADD45 gamma [K04402]
  TP53 (118000034): cellular tumor antigen p53 [K04451]
  TCF7L1 (118007920): transcription factor 7-like 1 isoform X1 [K04490]
  TCF7L2 (118026323): transcription factor 7-like 2 isoform X1 [K04491]
  LEF1 (118027079): lymphoid enhancer-binding factor 1 isoform X1 [K04492]
  BMP4 (118002167): bone morphogenetic protein 4 isoform X1 [K04662]
  PTCH1 (118023339): protein patched homolog 1 isoform X1 [K06225]
  SMO (118021069): smoothened [K06226]
  SUFU (118025570): suppressor of fused homolog isoform X1 [K06229]
  GLI3 (118024548): transcriptional activator GLI3 isoform X1 [K06230]
  HHIP (118022283): hedgehog-interacting protein isoform X1 [K06231]
  CDKN1A (118000822): cyclin-dependent kinase inhibitor 1 [K06625]
  DDB2 (118015830): DNA damage-binding protein 2 [K10140]
  PTCH2 (118019497): patched 2 [K11101]
  SHH (118026795): sonic hedgehog protein [K11988]
  BAK1 (118000738): bcl-2 homologous antagonist/killer isoform X1 [K14021]
  GLI1 (118008673): zinc finger protein GLI1 [K16797]
  GLI2 (118012554): zinc finger protein GLI2 [K16798]
  KIF7 (118023048): kinesin-like protein KIF7 isoform X1 [K18806]
  BMP2 (118011254): bone morphogenetic protein 2 [K21283]
